Organism: Homo sapiens
Evidence: text mining, prediction, high-throughput screens or automatic expansion of pathway diagrams; not curated as such by hand

Text-mined or predicted regulation:
1. Transcription factors without a cited paper, each regulates transcription of [this gene product]: E2F4, STAT1 [PAZAR, DoRothEA confidence D]; IRF2, ZC3H8 [ReMap, DoRothEA confidence D]

Intercellular roles and location: intracellular

Target: TRMT44
Identifier: Q8IYL2
Protein name: Probable tRNA (uracil-O(2)-)-methyltransferase